Fatty acid beta-oxidation in Leifsonia xyli subsp. cynodontis DSM 46306

Class: Lipid metabolism. Proteins placed by automatic annotation (unreviewed entries).

Member: 3-hydroxyacyl-CoA dehydrogenase (EC 1.1.1.35). Genes: O159_11270 (U3P6Y4)
  a (3S)-3-hydroxyacyl-CoA + NAD(+) = a 3-oxoacyl-CoA + NADH + H(+) [RHEA:22432]
